# External stimuli response > light > UV-A/blue light > phototropin-mediated photoperception > regulator kinase (BLUS)

Organism: Brachypodium distachyon
Source: MapMan bin assignment (PLAZA 5.0)

Genes assigned to this bin (1):
- LOC100836354 (serine/threonine-protein kinase BLUS1)

Identifier: 26.1.2.2.2
Parent bin: External stimuli response > light > UV-A/blue light > phototropin-mediated photoperception
